Protein lipoylation via endogenous pathway in Muricoccus roseus

Class: Protein modification. Proteins placed by automatic annotation (unreviewed entries).

Sub-pathway: protein N(6)-(lipoyl)lysine from octanoyl-[acyl-carrier-protein]
Step 1 of 2: lipoyl(octanoyl) transferase (EC 2.3.1.181). Genes: lipB (SAMN02745194_01963, A0A1M6H7N5)
  octanoyl-[ACP] + L-lysyl-[protein] = N(6)-octanoyl-L-lysyl-[protein] + holo-[ACP] + H(+) [RHEA:17665]
Step 2 of 2: lipoyl synthase (EC 2.8.1.8). Genes: lipA (SAMN02745194_04375, A0A1M6QDN2)
  [[Fe-S] cluster scaffold protein carrying a second [4Fe-4S](2+) cluster] + N(6)-octanoyl-L-lysyl-[protein] + 2 oxidized [2Fe-2S]-[ferredoxin] + 2 S-adenosyl-L-methionine + 4 H(+) = [[Fe-S] cluster scaffold protein] + N(6)-[(R)-dihydrolipoyl]-L-lysyl-[protein] + 4 Fe(3+) + 2 hydrogen sulfide + 2 5'-deoxyadenosine + 2 L-methionine + 2 reduced [2Fe-2S]-[ferredoxin] [RHEA:16585]
